putrescine degradation IV

Organism: Brassica oleracea var. capitata
Source: Boleracea_capitataCyc enzyme list, placed on PMN pathways by enzyme name (computationally predicted pathway/genome database)

Identifier: PWY-2
Pathway class: Putrescine Degradation
Evidence in the reference record: experimental
References: PMID 9681017

Summary (from the reference record of this pathway):
General Backround Polyamines (the most common of which are putrescine, spermidine and spermine), a group of positively charged small molecules present in virtually in all living organisms, have been implicated in many biological processes, including binding to nucleic acids, stabilizing membranes, and stimulating several enzymes [PMID 3157043, 4873311, 1409623, 2185470]. Although polyamines are clearly necessary for optimal cell growth, a surplus of polyamines can cause inhibition of growth and protein synthesis [PMID 8223591], and thus a balance is desired between the production and breakdown of polyamines About This Pathway The unique feature of this pathway is the enzyme catalyzing the first step, a H2O2-generating copper-containing amine oxidase that acts upon putrescine.

Steps:
1. dioxygen + H2O + putrescine => ammonium + hydrogen peroxide + 4-aminobutanal (EC 1.4.3.10; PUTRESCINE-OXIDASE-RXN)
   enzyme: putrescine oxidase, encoded by Bol014701
2. 4-aminobutanal <=> 1-pyrroline + H2O (EC 2.6.1.82; RXN-6423; spontaneous)
3. 4-aminobutanal + NAD+ + H2O => 4-aminobutanoate + NADH + 2 H+ (EC 1.2.1.19; AMINOBUTDEHYDROG-RXN)
   no enzyme is linked to this step in the database
   follows step 1

Genes (1): Bol014701
